Tetrahydrofolate interconversion in Flaviflexus ciconiae

Class: One-carbon metabolism. Proteins placed by automatic annotation (unreviewed entries).

Member: glycine hydroxymethyltransferase (EC 2.1.2.1). Genes: glyA (EJ997_05690, A0A3Q9G3K7)
  (6R)-5,10-methylene-5,6,7,8-tetrahydrofolate + glycine + H2O = (6S)-5,6,7,8-tetrahydrofolate + L-serine [RHEA:15481]
Member: formate--tetrahydrofolate ligase (EC 6.3.4.3). Genes: fhs (EJ997_07795, A0A3Q9G4K3)
  (6S)-5,6,7,8-tetrahydrofolate + formate + ATP = (6R)-10-formyltetrahydrofolate + ADP + phosphate [RHEA:20221]
Member: methylenetetrahydrofolate dehydrogenase (NADP(+)) (EC 1.5.1.5); methenyltetrahydrofolate cyclohydrolase (EC 3.5.4.9). Genes: folD (EJ997_05685, A0A3Q9G438)
  (6R)-5,10-methylene-5,6,7,8-tetrahydrofolate + NADP(+) = (6R)-5,10-methenyltetrahydrofolate + NADPH [RHEA:22812]
  (6R)-5,10-methenyltetrahydrofolate + H2O = (6R)-10-formyltetrahydrofolate + H(+) [RHEA:23700]
